Oxidative phosphorylation in Nocardia neocaledoniensis

Class: Energy metabolism. Proteins placed by automatic annotation (unreviewed entries).

Member: cytochrome-c oxidase (EC 7.1.1.9). Genes: DFR69_10261 (A0A317NVS9)
  4 Fe(II)-[cytochrome c] + O2 + 8 H(+)(in) = 4 Fe(III)-[cytochrome c] + 2 H2O + 4 H(+)(out) [RHEA:11436]
